L-proline biosynthesis in Beggiatoa leptomitoformis

Class: Amino-acid biosynthesis. Proteins placed by automatic annotation (unreviewed entries).

Sub-pathway: L-glutamate 5-semialdehyde from L-glutamate
Step 1 of 2: glutamate 5-kinase (EC 2.7.2.11). Genes: proB (BLE401_02930, A0A2N9YBD8)
  L-glutamate + ATP = L-glutamyl 5-phosphate + ADP [RHEA:14877]
Step 2 of 2: glutamate-5-semialdehyde dehydrogenase (EC 1.2.1.41). Genes: proA (BLE401_00905, A0A2N9YAD0)
  L-glutamate 5-semialdehyde + phosphate + NADP(+) = L-glutamyl 5-phosphate + NADPH + H(+) [RHEA:19541]

Sub-pathway: L-proline from L-glutamate 5-semialdehyde
Step 1 of 1: pyrroline-5-carboxylate reductase (EC 1.5.1.2). Genes: proC (BLE401_07185, A0A2N9YDE6)
  L-proline + NADP(+) = (S)-1-pyrroline-5-carboxylate + NADPH + 2 H(+) [RHEA:14109]
  L-proline + NAD(+) = (S)-1-pyrroline-5-carboxylate + NADH + 2 H(+) [RHEA:14105]
